Isoprenoid biosynthesis in Enterococcus faecalis V583

Genome GCF_000007785.1 (Bacilli); 13 of 18 orthologous groups present.

- GlpA, Glycerol-3-phosphate dehydrogenase (COG0578; EC 1.1.5.3): EF_RS09235 (WP_002379559.1, 609 aa)
- GpsA, Glycerol-3-phosphate dehydrogenase (COG0240; EC 1.1.1.94): EF_RS08390 (WP_002357312.1, 340 aa)
- DAK1, Dihydroxyacetone kinase (COG2376; EC 2.7.1.29;EC 2.7.1.121): EF_RS06565 (WP_002363860.1, 327 aa), EF_RS06570 (WP_002360441.1, 200 aa)
- GldA, Glycerol dehydrogenase (COG0371; EC 1.1.1.6): EF_RS04250 (WP_002379176.1, 368 aa), EF_RS06555 (WP_002363858.1, 379 aa), EF_RS14875 (WP_002387385.1, 368 aa)
- PksG, 3-hydroxy-3-methylglutaryl CoA synthase (COG3425; EC 2.3.3.10): EF_RS06580 (WP_002361740.1, 383 aa)
- HMG1, Hydroxymethylglutaryl-CoA reductase (COG1257; EC 1.1.1.34): EF_RS06585 (WP_002382276.1, 803 aa)
- ERG12, Mevalonate kinase (COG1577; EC 2.7.1.36): EF_RS04280 (WP_002355777.1, 368 aa), EF_RS04290 (WP_002379181.1, 314 aa)
- MVD1, Mevalonate pyrophosphate decarboxylase (COG3407; EC 4.1.1.33): EF_RS04285 (WP_011109469.1, 331 aa)
- LldD, Isopentenyl-diphosphate delta-isomerase (COG1304; EC 5.3.3.2): EF_RS04275 (WP_002399734.1, 347 aa)
- IspA, Geranylgeranyl pyrophosphate synthase (COG0142; EC 2.5.1.10): EF_RS04665 (WP_002379200.1, 293 aa), EF_RS09820 (WP_002360015.1, 326 aa), EF_RS15405 (WP_002372605.1, 328 aa)
- IspD, 2-C-methyl-D-erythritol 4-phosphate cytidylyltransferase (COG1211; EC 2.7.7.60): EF_RS10375 (WP_002380521.1, 234 aa)
- IspE, 4-diphosphocytidyl-2-C-methyl-D-erythritol 2-phosphate synthase (COG1947; EC 2.7.1.148): EF_RS00235 (WP_002356061.1, 283 aa)
- IspF, 2-C-methyl-D-erythritol 2,4-cyclodiphosphate synthase (COG0245; EC 4.6.1.12): EF_RS00190 (WP_002367570.1, 157 aa)
Not found in this genome: ERG8 (COG3890), Idi (COG1443), Dxr (COG0743), IspG (COG0821), IspH (COG0761)
